Pathway: Cytoskeleton in muscle cells - Sideroxyarcus emersonii
KEGG pathway seme04820
Organism: Sideroxyarcus emersonii (Prokaryotes > Bacteria > Betaproteobacteria > Sideroxyarcus)
Projected from a reference pathway through KEGG orthologs, so not all of it need apply to this organism.
Class: Cellular Processes > Cell motility

Genes
MIZ01_1762: calcium-transporting ATPase 1 [K01539; EC 7.2.2.13]
MIZ01_1118: enolase [K01689; EC 4.2.1.11]
